Organism: Arabidopsis thaliana
Source: PlantRegMap
Method: promoter scan with the factor's binding motif, no further support

Genes with the motif in their promoter (144):
AAP8, ADK1, ARLA1D, AT1G03220, AT1G05740, AT1G05770, AT1G05780, AT1G06002, AT1G10990, AT1G12290, AT1G19170, AT1G23037, AT1G23280, AT1G24200, AT1G25390, AT1G28800, AT1G28860, AT1G32930, AT1G34315, AT1G42080, AT1G43005, AT1G51090, AT1G52650, AT1G53887, AT1G61180,
AT1G66660, AT1G78895, AT1G80170, AT2G05810, AT2G10020, AT2G12461, AT2G13547, AT2G25250, AT2G32885, AT2G33950, AT2G34350, AT2G36485, AT2G38365, AT3G03150, AT3G03160, AT3G03920, AT3G06700, AT3G06710, AT3G07500, AT3G10530, AT3G11591, AT3G21781, AT3G26235, AT3G28630, AT3G28899,
AT3G31400, AT3G32052, AT3G32150, AT3G43280, AT3G43340, AT3G45443, AT3G47295, AT3G50040, AT3G58820, AT3G59130, AT3G59845, AT3G63052, AT4G01210, AT4G02870, AT4G02871, AT4G05160, AT4G12340, AT4G12940, AT4G15061, AT4G15242, AT4G22235, AT4G28330, AT4G29620, AT4G36580, AT4G38070,
AT4G40040, AT4G40042, AT5G03480, AT5G08580, AT5G12880, AT5G13845, AT5G17190, AT5G17960, AT5G18245, AT5G22970, AT5G25102, AT5G25450, AT5G28550, AT5G35926, AT5G39010, AT5G42530, AT5G46013, AT5G47229, AT5G50562, AT5G51790, AT5G52070, AT5G56810, AT5G59945, ATMDAR2, BARD1,
BCAT-2, BET9, BGLU22, BZIP49, CHX14, CYP705A19, CYP71A14, FC2, FSD2, GATL6, GCL1, GH9B5, GR-RBP3, HCF101, HMGB6, HOG1, IQD23, LCB1, MAN2, MIR401, MIR472, MIR859, MYB100, MYB109, MYB22,
NACA3, NF-YC7, NHO1, NSH4, PAO4, PRA1.B4, PRMT6, ProT3, PSAT1, RPL27AB, SHS1, SNRK2.1, SPL2, STIPL1, TAFII21, TOC75-IV, UMAMIT16-psi, UTR2, VHA-A

Regulon: GATA9 targets
Transcription factor gene: AT4G32890
Family: GATA
Product: GATA transcription factor 9
